CELL_CYCLE_-_CAULOBACTER
Gossypium arboreum, PlantGSEA

ko04112 Cell cycle - Caulobacter

Genes (20):
Cotton_A_05473, Cotton_A_05814, Cotton_A_06386, Cotton_A_06406, Cotton_A_07084, Cotton_A_07171, Cotton_A_08091, Cotton_A_09159, Cotton_A_13162, Cotton_A_13424, Cotton_A_14586, Cotton_A_15533, Cotton_A_20845, Cotton_A_22054, Cotton_A_26075, Cotton_A_26373, Cotton_A_27563, Cotton_A_27564, Cotton_A_35949, Cotton_A_40483
